Alanine and Aspartate Metabolism in Thermus igniterrae ATCC 700962
Subsystem of EMBL GEMs Thermus igniterrae ATCC 700962, a genome-scale metabolic model of Thermus igniterrae ATCC 700962. It holds 5 reactions and 6 genes.
The model file names no subsystems; reactions are grouped by the subsystem or pathway that their identifiers have in BiGG, VMH, KEGG or MetaCyc, so a group may be only a fragment of its pathway.

reaction | equation | compartment | EC | gene rule | PMID
ALAR: Alanine racemase | L-Alanine <-> D-Alanine | cytosol | 5.1.1.1 | WP_018111903.1 | -
ASADi: Aspartate semialdehyde dehydrogenase  irreversible | 4-Phospho-L-aspartate + H+ + NADPH -> L-Aspartate 4-semialdehyde + NADP+ + Phosphate | cytosol | 1.2.1.11 | WP_018112172.1 | -
ASPO1: L-aspartate oxidase | L-Aspartate + H2O + O2 -> Hydrogen peroxide + Ammonium + Oxaloacetate | cytosol | 1.4.3.2 | WP_018110960.1 | -
ASPTA: Aspartate transaminase | 2-Oxoglutarate + L-Aspartate <-> L-Glutamate + Oxaloacetate | cytosol | 2.6.1.1 | WP_018110404.1 or WP_018111939.1 | -
ASPTA6: E L-alanine-alpha-keto acid aminotransferase | L-Alanine + Oxaloacetate <-> L-Aspartate + Pyruvate | cytosol | 2.6.1.12 | WP_018110899.1 | -